One subsystem of AGORA2 Aeromonas hydrophila AH10, a genome-scale metabolic model of Aeromonas hydrophila AH10, version 2.01: 182 reactions and 27 genes (part 1 of 2).

reaction | equation | compartment | EC | gene rule | PMID
14-methyl-hexa-decanoyl-ACP[acyl-carrier-protein] transferase | 14-methyl-hexa-decanoyl-ACP + CoA ⇌ acyl carrier protein + fa12coa,Anteiso-C17:0 CoA Anteisoheptadecanoyl-CoA | cytosol | 2.3.1.180 | Aeromonas_hydrophila_AH10__.RAST.CDS.2302 | -
2-methylbutanoyl-CoA[acyl-carrier-protein] transferase | 2-methylbutanoyl-CoA(4-) + acyl carrier protein ⇌ 2-methylbutanoyl-ACP,2-methylbutyryl-ACP + CoA | cytosol | 2.3.1.180 | Aeromonas_hydrophila_AH10__.RAST.CDS.2302 | -
12-methyl-tetra-decanoyl-ACP[acyl-carrier-protein] transferase | 12-methyl-tetra-decanoyl-ACP + CoA ⇌ acyl carrier protein + fa4coa,Anteiso-C15:0 CoA Anteisopentadecanoyl-CoA | cytosol | 2.3.1.180 | Aeromonas_hydrophila_AH10__.RAST.CDS.2302 | -
2-methylpropionyl-CoA[acyl-carrier-protein] transferase | acyl carrier protein + isobutyryl-CoA(4-) ⇌ 2-methylpropionyl-ACP,isobutyryl-ACP + CoA | cytosol | 2.3.1.180 | Aeromonas_hydrophila_AH10__.RAST.CDS.2302 | -
14-methyl-pentadecanoyl-ACP[acyl-carrier-protein] transferase | 14-methyl-pentadecanoyl-ACP + CoA ⇌ acyl carrier protein + fa6coa,Iso-C16:0 CoA Isohexadecanoyl-CoA | cytosol | 2.3.1.180 | Aeromonas_hydrophila_AH10__.RAST.CDS.2302 | -
15-methyl-hexa-decanoyl-ACP[acyl-carrier-protein] transferase | 15-methyl-hexa-decanoyl-ACP + CoA ⇌ acyl carrier protein + fa11coa, Iso-C17:0 CoA Isoheptadecanoyl-CoA | cytosol | 2.3.1.180 | Aeromonas_hydrophila_AH10__.RAST.CDS.2302 | -
13-methyl-tetra-decanoyl-ACP[acyl-carrier-protein] transferase | 13-methyl-tetra-decanoyl-ACP + CoA ⇌ acyl carrier protein + fa3coa,Iso-C15:0 CoA Isopentadecanoyl-CoA | cytosol | 2.3.1.180 | Aeromonas_hydrophila_AH10__.RAST.CDS.2302 | -
12-methyl-tridecanoyl-ACP[acyl-carrier-protein] transferase | 12-methyl-tridecanoyl-ACP + CoA ⇌ acyl carrier protein + fa1coa,Iso-C14:0 CoA Isotetradecanoyl-CoA | cytosol | 2.3.1.180 | Aeromonas_hydrophila_AH10__.RAST.CDS.2302 | -
3-methylbutanoyl-CoA[acyl-carrier-protein] transferase | acyl carrier protein + Isovaleryl-CoA ⇌ 3-methylbutanoyl-ACP,isovaleryl-ACP + CoA | cytosol | 2.3.1.180 | Aeromonas_hydrophila_AH10__.RAST.CDS.2302 | -
hexadecanoyl-ACP[acyl-carrier-protein] transferase | CoA + Palmitoyl-ACP (n-C16:0ACP) ⇌ acyl carrier protein + Palmitoyl-CoA (n-C16:0CoA) | cytosol | 2.3.1.180 | Aeromonas_hydrophila_AH10__.RAST.CDS.2302 | -
stearyl-ACP[acyl-carrier-protein] transferase | CoA + Octadecanoyl-ACP (n-C18:0ACP) ⇌ acyl carrier protein + Stearoyl-CoA (n-C18:0CoA) | cytosol | 2.3.1.180 | Aeromonas_hydrophila_AH10__.RAST.CDS.2302 | -
tetradecanoyl-ACP[acyl-carrier-protein] transferase | CoA + Myristoyl-ACP (n-C14:0ACP) ⇌ acyl carrier protein + Tetradecanoyl-CoA (n-C14:0CoA) | cytosol | 2.3.1.180 | Aeromonas_hydrophila_AH10__.RAST.CDS.2302 | -
myristoyl-1-acylglycerol-3-phosphate O-acyltransferase | 1-tetradecanoyl-sn-glycerol 3-phosphate + Tetradecanoyl-CoA (n-C14:0CoA) → CoA + 1,2-ditetradecanoyl-sn-glycerol 3-phosphate | cytosol | 2.3.1.51 | Aeromonas_hydrophila_AH10__.RAST.CDS.590 | -
CDP-diacylglycerol synthetase (n-C14:0) | CTP + H+ + 1,2-ditetradecanoyl-sn-glycerol 3-phosphate → CDP-1,2-ditetradecanoylglycerol + Diphosphate | cytosol | 2.7.7.41 | Aeromonas_hydrophila_AH10__.RAST.CDS.3484 | -
Phosphatidylglycerol synthase (n-C14:0) | CDP-1,2-ditetradecanoylglycerol + Glycerol 3-phosphate → CMP + H+ + Phosphatidylglycerophosphate (ditetradecanoyl, n-C14:0) | cytosol | 2.7.8.5 | Aeromonas_hydrophila_AH10__.RAST.CDS.1583 | -
phosphatidylglycerol phosphate phosphatase (n-C14:0) | H2O + Phosphatidylglycerophosphate (ditetradecanoyl, n-C14:0) → Phosphatidylglycerol (ditetradecanoyl, n-C14:0) + phosphate | cytosol | 3.1.3.27 | Aeromonas_hydrophila_AH10__.RAST.CDS.996 or Aeromonas_hydrophila_AH10__.RAST.CDS.1679 | -
myristoyl-cardiolipin synthase | 2 Phosphatidylglycerol (ditetradecanoyl, n-C14:0) ⇌ cardiolipin (tetratetradecanoyl, n-C14:0) + Glycerol | cytosol | 2.7.8.- | Aeromonas_hydrophila_AH10__.RAST.CDS.3347 or Aeromonas_hydrophila_AH10__.RAST.CDS.4291 | -
palmitoyl-cardiolipin synthase | 2 Phosphatidylglycerol (dihexadecanoyl, n-C16:0) ⇌ cardiolipin (tetrahexadecanoyl, n-C16:0) + Glycerol | cytosol | 2.7.8.- | Aeromonas_hydrophila_AH10__.RAST.CDS.4291 or Aeromonas_hydrophila_AH10__.RAST.CDS.3347 | -
stearoyl-cardiolipin synthase | 2 Phosphatidylglycerol (dioctadecanoyl, n-C18:0) ⇌ cardiolipin (tetraoctadecanoyl, n-C18:0) + Glycerol | cytosol | 2.7.8.- | Aeromonas_hydrophila_AH10__.RAST.CDS.4291 or Aeromonas_hydrophila_AH10__.RAST.CDS.3347 | -
anteisopentadecanoyl-cardiolipin synthase | 2 Phosphatidylglycerol (12-methyl-tetradecanoyl, anteiso-C15) ⇌ cardiolipin (12-methyl-tetradecanoyl, anteiso-C15) + Glycerol | cytosol | 2.7.8.- | Aeromonas_hydrophila_AH10__.RAST.CDS.3347 or Aeromonas_hydrophila_AH10__.RAST.CDS.4291 | -
anteisoheptadecanoyl-cardiolipin synthase | 2 Phosphatidylglycerol (14-methyl-hexadecanoyl, anteiso-C17) ⇌ cardiolipin (14-methyl-hexadecanoyl, anteiso-C17) + Glycerol | cytosol | 2.7.8.- | Aeromonas_hydrophila_AH10__.RAST.CDS.4291 or Aeromonas_hydrophila_AH10__.RAST.CDS.3347 | -
isotetradecanoyl-cardiolipin synthase | 2 Phosphatidylglycerol (12-methyltridecanoyl, iso-C14) ⇌ cardiolipin (12-methyl-tridecanoyl, iso-C14) + Glycerol | cytosol | 2.7.8.- | Aeromonas_hydrophila_AH10__.RAST.CDS.4291 or Aeromonas_hydrophila_AH10__.RAST.CDS.3347 | -
isopentadecanoyl-cardiolipin synthase | 2 Phosphatidylglycerol (13-methyltetradecanoyl, iso-C15) ⇌ cardiolipin (13-methyl-tetradecanoyl, iso-C15) + Glycerol | cytosol | 2.7.8.- | Aeromonas_hydrophila_AH10__.RAST.CDS.3347 or Aeromonas_hydrophila_AH10__.RAST.CDS.4291 | -
isohexadecanoyl-cardiolipin synthase | 2 Phosphatidylglycerol (14-methylpentadecanoyl, iso-C16) ⇌ cardiolipin (14-methyl-pentadecanoyl, iso-C16) + Glycerol | cytosol | 2.7.8.- | Aeromonas_hydrophila_AH10__.RAST.CDS.4291 or Aeromonas_hydrophila_AH10__.RAST.CDS.3347 | -
isoheptadecanoyl-cardiolipin synthase | 2 Phosphatidylglycerol (15-methyl-hexadecanoyl, iso-C17) ⇌ cardiolipin (15-methyl-hexadecanoyl, iso-C17) + Glycerol | cytosol | 2.7.8.- | Aeromonas_hydrophila_AH10__.RAST.CDS.3347 or Aeromonas_hydrophila_AH10__.RAST.CDS.4291 | -
Glycerol dehydrogenase | Glycerol + NAD+ → glycerone + H+ + NADH | cytosol | 1.1.1.6 | Aeromonas_hydrophila_AH10__.RAST.CDS.317 or Aeromonas_hydrophila_AH10__.RAST.CDS.2482 | -
Glycerol Kinase | ATP + Glycerol → ADP + Glycerol 3-phosphate + H+ | cytosol | 2.7.1.30 | Aeromonas_hydrophila_AH10__.RAST.CDS.2958 | -
glycerol-3-phosphate acyltransferase (C12:0) | Dodecanoyl-ACP (n-C12:0ACP) + Glycerol 3-phosphate → 1-acyl-sn-glycerol 3-phosphate(2-) + acyl carrier protein | cytosol | 2.3.1.15 | Aeromonas_hydrophila_AH10__.RAST.CDS.4470 or (Aeromonas_hydrophila_AH10__.RAST.CDS.486 and Aeromonas_hydrophila_AH10__.RAST.CDS.2300) | -
1-tetradecanoyl-sn-glycerol 3-phosphate O-acyltransferase (n-C12:0) | 1-acyl-sn-glycerol 3-phosphate(2-) + Dodecanoyl-ACP (n-C12:0ACP) → acyl carrier protein + 1,2-didodecanoyl-sn-glycerol 3-phosphate | cytosol | 2.3.1.51 | Aeromonas_hydrophila_AH10__.RAST.CDS.590 | -
CDP-diacylglycerol synthetase (n-C12:0) | CTP + H+ + 1,2-didodecanoyl-sn-glycerol 3-phosphate → CDP-1,2-didodecanoylglycerol + Diphosphate | cytosol | 2.7.7.41 | Aeromonas_hydrophila_AH10__.RAST.CDS.3484 | -
Phosphatidylglycerol synthase (n-C12:0) | CDP-1,2-didodecanoylglycerol + Glycerol 3-phosphate → CMP + H+ + Phosphatidylglycerophosphate (didodecanoyl, n-C12:0) | cytosol | 2.7.8.5 | Aeromonas_hydrophila_AH10__.RAST.CDS.1583 | -
phosphatidylglycerol phosphate phosphatase (n-C14:0) | H2O + Phosphatidylglycerophosphate (didodecanoyl, n-C12:0) → Phosphatidylglycerol (didodecanoyl, n-C12:0) + phosphate | cytosol | 3.1.3.27 | Aeromonas_hydrophila_AH10__.RAST.CDS.996 or Aeromonas_hydrophila_AH10__.RAST.CDS.1679 | -
Phosphatidylserine syntase (n-C12:0) | CDP-1,2-didodecanoylglycerol + L-serine → CMP + H+ + phosphatidylserine (didodecanoyl, n-C12:0) | cytosol | 2.7.8.8 | Aeromonas_hydrophila_AH10__.RAST.CDS.4368 | -
Phosphatidylserine decarboxylase (n-C12:0) | H+ + phosphatidylserine (didodecanoyl, n-C12:0) → CO2 + phosphatidylethanolamine (didodecanoyl, n-C12:0) | cytosol | 4.1.1.65 | Aeromonas_hydrophila_AH10__.RAST.CDS.244 or Aeromonas_hydrophila_AH10__.RAST.CDS.875 | -
Lysophospholipase L1 (2-acylglycerophosphotidate, n-C12:0) | 1-acyl-sn-glycerol 3-phosphate(2-) + H2O → laurate + Glycerol 3-phosphate + H+ | cytosol | 3.1.1.5 | Aeromonas_hydrophila_AH10__.RAST.CDS.74 | -
glycerol-3-phosphate acyltransferase (C14:0) | Glycerol 3-phosphate + Myristoyl-ACP (n-C14:0ACP) → 1-tetradecanoyl-sn-glycerol 3-phosphate + acyl carrier protein | cytosol | 2.3.1.15 | Aeromonas_hydrophila_AH10__.RAST.CDS.4470 or (Aeromonas_hydrophila_AH10__.RAST.CDS.486 and Aeromonas_hydrophila_AH10__.RAST.CDS.2300) | -
1-tetradecanoyl-sn-glycerol 3-phosphate O-acyltransferase (n-C14:0) | 1-tetradecanoyl-sn-glycerol 3-phosphate + Myristoyl-ACP (n-C14:0ACP) → acyl carrier protein + 1,2-ditetradecanoyl-sn-glycerol 3-phosphate | cytosol | 2.3.1.51 | Aeromonas_hydrophila_AH10__.RAST.CDS.590 | -
Lysophospholipase L1 (2-acylglycerophosphotidate, n-C14:0) | 1-tetradecanoyl-sn-glycerol 3-phosphate + H2O → Glycerol 3-phosphate + H+ + tetradecanoate (n-C14:0) | cytosol | 3.1.1.5 | Aeromonas_hydrophila_AH10__.RAST.CDS.74 | -
glycerol-3-phosphate acyltransferase (C14:1) | Glycerol 3-phosphate + cis-tetradec-7-enoyl-[acyl-carrier protein] (n-C14:1) → 1-tetradec-7-enoyl-sn-glycerol 3-phosphate + acyl carrier protein | cytosol | 2.3.1.15 | Aeromonas_hydrophila_AH10__.RAST.CDS.4470 or (Aeromonas_hydrophila_AH10__.RAST.CDS.2300 and Aeromonas_hydrophila_AH10__.RAST.CDS.486) | -
1-tetradec-7-enoyl-sn-glycerol 3-phosphate O-acyltransferase (n-C14:1) | 1-tetradec-7-enoyl-sn-glycerol 3-phosphate + cis-tetradec-7-enoyl-[acyl-carrier protein] (n-C14:1) → acyl carrier protein + 1,2-ditetradec-7-enoyl-sn-glycerol 3-phosphate | cytosol | 2.3.1.51 | Aeromonas_hydrophila_AH10__.RAST.CDS.590 | -
CDP-diacylglycerol synthetase (n-C14:1) | CTP + H+ + 1,2-ditetradec-7-enoyl-sn-glycerol 3-phosphate → CDP-1,2-ditetradec-7-enoylglycerol + Diphosphate | cytosol | 2.7.7.41 | Aeromonas_hydrophila_AH10__.RAST.CDS.3484 | -
Phosphatidylglycerol synthase (n-C14:1) | CDP-1,2-ditetradec-7-enoylglycerol + Glycerol 3-phosphate → CMP + H+ + Phosphatidylglycerophosphate (ditetradec-7-enoyl, n-C14:1) | cytosol | 2.7.8.5 | Aeromonas_hydrophila_AH10__.RAST.CDS.1583 | -
phosphatidylglycerol phosphate phosphatase (n-C14:1) | H2O + Phosphatidylglycerophosphate (ditetradec-7-enoyl, n-C14:1) → Phosphatidylglycerol (ditetradec-7-enoyl, n-C14:1) + phosphate | cytosol | 3.1.3.27 | Aeromonas_hydrophila_AH10__.RAST.CDS.996 or Aeromonas_hydrophila_AH10__.RAST.CDS.1679 | -
Phosphatidylserine syntase (n-C14:1) | CDP-1,2-ditetradec-7-enoylglycerol + L-serine → CMP + H+ + phosphatidylserine (ditetradec-7-enoyl, n-C14:1) | cytosol | 2.7.8.8 | Aeromonas_hydrophila_AH10__.RAST.CDS.4368 | -
Phosphatidylserine decarboxylase (n-C14:1) | H+ + phosphatidylserine (ditetradec-7-enoyl, n-C14:1) → CO2 + phosphatidylethanolamine (ditetradec-7-enoyl, n-C14:1) | cytosol | 4.1.1.65 | Aeromonas_hydrophila_AH10__.RAST.CDS.244 or Aeromonas_hydrophila_AH10__.RAST.CDS.875 | -
Lysophospholipase L1 (2-acylglycerophosphotidate, n-C14:1) | 1-tetradec-7-enoyl-sn-glycerol 3-phosphate + H2O → Glycerol 3-phosphate + H+ + tetradecenoate (n-C14:1) | cytosol | 3.1.1.5 | Aeromonas_hydrophila_AH10__.RAST.CDS.74 | -
glycerol-3-phosphate acyltransferase (C16:0) | Glycerol 3-phosphate + Palmitoyl-ACP (n-C16:0ACP) → 1-hexadecanoyl-sn-glycerol 3-phosphate + acyl carrier protein | cytosol | 2.3.1.15 | Aeromonas_hydrophila_AH10__.RAST.CDS.4470 or (Aeromonas_hydrophila_AH10__.RAST.CDS.486 and Aeromonas_hydrophila_AH10__.RAST.CDS.2300) | -
palmitoyl-1-acylglycerol-3-phosphate O-acyltransferase | 1-hexadecanoyl-sn-glycerol 3-phosphate + Palmitoyl-CoA (n-C16:0CoA) → CoA + 1,2-dihexadecanoyl-sn-glycerol 3-phosphate | cytosol | 2.3.1.51 | Aeromonas_hydrophila_AH10__.RAST.CDS.590 | -
CDP-diacylglycerol synthetase (n-C16:0) | CTP + H+ + 1,2-dihexadecanoyl-sn-glycerol 3-phosphate → CDP-1,2-dihexadecanoylglycerol + Diphosphate | cytosol | 2.7.7.41 | Aeromonas_hydrophila_AH10__.RAST.CDS.3484 | -
Phosphatidylglycerol synthase (n-C16:0) | CDP-1,2-dihexadecanoylglycerol + Glycerol 3-phosphate → CMP + H+ + Phosphatidylglycerophosphate (dihexadecanoyl, n-C16:0) | cytosol | 2.7.8.5 | Aeromonas_hydrophila_AH10__.RAST.CDS.1583 | -
phosphatidylglycerol phosphate phosphatase (n-C16:0) | H2O + Phosphatidylglycerophosphate (dihexadecanoyl, n-C16:0) → Phosphatidylglycerol (dihexadecanoyl, n-C16:0) + phosphate | cytosol | 3.1.3.27 | Aeromonas_hydrophila_AH10__.RAST.CDS.996 or Aeromonas_hydrophila_AH10__.RAST.CDS.1679 | -
Phosphatidylserine syntase (n-C16:0) | CDP-1,2-dihexadecanoylglycerol + L-serine → CMP + H+ + phosphatidylserine (dihexadecanoyl, n-C16:0) | cytosol | 2.7.8.8 | Aeromonas_hydrophila_AH10__.RAST.CDS.4368 | -
Phosphatidylserine decarboxylase (n-C16:0) | H+ + phosphatidylserine (dihexadecanoyl, n-C16:0) → CO2 + phosphatidylethanolamine (dihexadecanoyl, n-C16:0) | cytosol | 4.1.1.65 | Aeromonas_hydrophila_AH10__.RAST.CDS.875 or Aeromonas_hydrophila_AH10__.RAST.CDS.244 | -
1-hexadecanoyl-sn-glycerol 3-phosphate O-acyltransferase (n-C16:0) | 1-hexadecanoyl-sn-glycerol 3-phosphate + Palmitoyl-ACP (n-C16:0ACP) → acyl carrier protein + 1,2-dihexadecanoyl-sn-glycerol 3-phosphate | cytosol | 2.3.1.51 | Aeromonas_hydrophila_AH10__.RAST.CDS.590 | -
Lysophospholipase L1 (2-acylglycerophosphotidate, n-C16:0) | 1-hexadecanoyl-sn-glycerol 3-phosphate + H2O → Glycerol 3-phosphate + H+ + Hexadecanoate (n-C16:0) | cytosol | 3.1.1.5 | Aeromonas_hydrophila_AH10__.RAST.CDS.74 | -
glycerol-3-phosphate acyltransferase (C16:1) | Glycerol 3-phosphate + cis-hexadec-9-enoyl-[acyl-carrier protein] (n-C16:1) → 1-hexadec-9-enoyl-sn-glycerol 3-phosphate + acyl carrier protein | cytosol | 2.3.1.15 | Aeromonas_hydrophila_AH10__.RAST.CDS.4470 or (Aeromonas_hydrophila_AH10__.RAST.CDS.486 and Aeromonas_hydrophila_AH10__.RAST.CDS.2300) | -
1-hexadec-7-enoyl-sn-glycerol 3-phosphate O-acyltransferase (n-C16:1) | 1-hexadec-9-enoyl-sn-glycerol 3-phosphate + cis-hexadec-9-enoyl-[acyl-carrier protein] (n-C16:1) → acyl carrier protein + 1,2-dihexadec-9-enoyl-sn-glycerol 3-phosphate | cytosol | 2.3.1.51 | Aeromonas_hydrophila_AH10__.RAST.CDS.590 | -
CDP-diacylglycerol synthetase (n-C16:1) | CTP + H+ + 1,2-dihexadec-9-enoyl-sn-glycerol 3-phosphate → CDP-1,2-dihexadec-9-enoylglycerol + Diphosphate | cytosol | 2.7.7.41 | Aeromonas_hydrophila_AH10__.RAST.CDS.3484 | -
Phosphatidylglycerol synthase (n-C16:1) | CDP-1,2-dihexadec-9-enoylglycerol + Glycerol 3-phosphate → CMP + H+ + Phosphatidylglycerophosphate (dihexadec-9-enoyl, n-C16:1) | cytosol | 2.7.8.5 | Aeromonas_hydrophila_AH10__.RAST.CDS.1583 | -
phosphatidylglycerol phosphate phosphatase (n-C16:1) | H2O + Phosphatidylglycerophosphate (dihexadec-9-enoyl, n-C16:1) → Phosphatidylglycerol (dihexadec-9-enoyl, n-C16:1) + phosphate | cytosol | 3.1.3.27 | Aeromonas_hydrophila_AH10__.RAST.CDS.996 or Aeromonas_hydrophila_AH10__.RAST.CDS.1679 | -
Phosphatidylserine syntase (n-C16:1) | CDP-1,2-dihexadec-9-enoylglycerol + L-serine → CMP + H+ + phosphatidylserine (dihexadec-9-enoyl, n-C16:1) | cytosol | 2.7.8.8 | Aeromonas_hydrophila_AH10__.RAST.CDS.4368 | -
Phosphatidylserine decarboxylase (n-C16:1) | H+ + phosphatidylserine (dihexadec-9-enoyl, n-C16:1) → CO2 + phosphatidylethanolamine (dihexadec-9enoyl, n-C16:1) | cytosol | 4.1.1.65 | Aeromonas_hydrophila_AH10__.RAST.CDS.875 or Aeromonas_hydrophila_AH10__.RAST.CDS.244 | -
Lysophospholipase L1 (2-acylglycerophosphotidate, n-C16:1) | 1-hexadec-9-enoyl-sn-glycerol 3-phosphate + H2O → Glycerol 3-phosphate + H+ + Hexadecenoate (n-C16:1) | cytosol | 3.1.1.5 | Aeromonas_hydrophila_AH10__.RAST.CDS.74 | -
glycerol-3-phosphate acyltransferase (C18:0) | Glycerol 3-phosphate + Octadecanoyl-ACP (n-C18:0ACP) → 1-octadecanoyl-sn-glycerol 3-phosphate + acyl carrier protein | cytosol | 2.3.1.15 | Aeromonas_hydrophila_AH10__.RAST.CDS.4470 or (Aeromonas_hydrophila_AH10__.RAST.CDS.486 and Aeromonas_hydrophila_AH10__.RAST.CDS.2300) | -
stearoyl-1-acylglycerol-3-phosphate O-acyltransferase | 1-octadecanoyl-sn-glycerol 3-phosphate + Stearoyl-CoA (n-C18:0CoA) → CoA + 1,2-dioctadecanoyl-sn-glycerol 3-phosphate | cytosol | 2.3.1.51 | Aeromonas_hydrophila_AH10__.RAST.CDS.590 | -
CDP-diacylglycerol synthetase (n-C18:0) | CTP + H+ + 1,2-dioctadecanoyl-sn-glycerol 3-phosphate → CDP-1,2-dioctadecanoylglycerol + Diphosphate | cytosol | 2.7.7.41 | Aeromonas_hydrophila_AH10__.RAST.CDS.3484 | -
Phosphatidylglycerol synthase (n-C18:0) | CDP-1,2-dioctadecanoylglycerol + Glycerol 3-phosphate → CMP + H+ + Phosphatidylglycerophosphate (dioctadecanoyl, n-C18:0) | cytosol | 2.7.8.5 | Aeromonas_hydrophila_AH10__.RAST.CDS.1583 | -
phosphatidylglycerol phosphate phosphatase (n-C18:0) | H2O + Phosphatidylglycerophosphate (dioctadecanoyl, n-C18:0) → Phosphatidylglycerol (dioctadecanoyl, n-C18:0) + phosphate | cytosol | 3.1.3.27 | Aeromonas_hydrophila_AH10__.RAST.CDS.996 or Aeromonas_hydrophila_AH10__.RAST.CDS.1679 | -
Phosphatidylserine syntase (n-C18:0) | CDP-1,2-dioctadecanoylglycerol + L-serine → CMP + H+ + phosphatidylserine (dioctadecanoyl, n-C18:0) | cytosol | 2.7.8.8 | Aeromonas_hydrophila_AH10__.RAST.CDS.4368 | -
Phosphatidylserine decarboxylase (n-C18:0) | H+ + phosphatidylserine (dioctadecanoyl, n-C18:0) → CO2 + phosphatidylethanolamine (dioctadecanoyl, n-C18:0) | cytosol | 4.1.1.65 | Aeromonas_hydrophila_AH10__.RAST.CDS.244 or Aeromonas_hydrophila_AH10__.RAST.CDS.875 | -
1-octadecanoyl-sn-glycerol 3-phosphate O-acyltransferase (n-C18:0) | 1-octadecanoyl-sn-glycerol 3-phosphate + Octadecanoyl-ACP (n-C18:0ACP) → acyl carrier protein + 1,2-dioctadecanoyl-sn-glycerol 3-phosphate | cytosol | 2.3.1.51 | Aeromonas_hydrophila_AH10__.RAST.CDS.590 | -
Lysophospholipase L1 (2-acylglycerophosphotidate, n-C18:0) | 1-octadecanoyl-sn-glycerol 3-phosphate + H2O → Glycerol 3-phosphate + H+ + octadecanoate (n-C18:0) | cytosol | 3.1.1.5 | Aeromonas_hydrophila_AH10__.RAST.CDS.74 | -
glycerol-3-phosphate acyltransferase (C18:1) | Glycerol 3-phosphate + cis-octadec-11-enoyl-[acyl-carrier protein] (n-C18:1) → 1-octadec-11-enoyl-sn-glycerol 3-phosphate + acyl carrier protein | cytosol | 2.3.1.15 | Aeromonas_hydrophila_AH10__.RAST.CDS.4470 or (Aeromonas_hydrophila_AH10__.RAST.CDS.486 and Aeromonas_hydrophila_AH10__.RAST.CDS.2300) | -
1-octadec-7-enoyl-sn-glycerol 3-phosphate O-acyltransferase (n-C18:1) | 1-octadec-11-enoyl-sn-glycerol 3-phosphate + cis-octadec-11-enoyl-[acyl-carrier protein] (n-C18:1) → acyl carrier protein + 1,2-dioctadec-11-enoyl-sn-glycerol 3-phosphate | cytosol | 2.3.1.51 | Aeromonas_hydrophila_AH10__.RAST.CDS.590 | -
CDP-diacylglycerol synthetase (n-C18:1) | CTP + H+ + 1,2-dioctadec-11-enoyl-sn-glycerol 3-phosphate → CDP-1,2-dioctadec-11-enoylglycerol + Diphosphate | cytosol | 2.7.7.41 | Aeromonas_hydrophila_AH10__.RAST.CDS.3484 | -
Phosphatidylglycerol synthase (n-C18:1) | CDP-1,2-dioctadec-11-enoylglycerol + Glycerol 3-phosphate → CMP + H+ + Phosphatidylglycerophosphate (dioctadec-11-enoyl, n-C18:1) | cytosol | 2.7.8.5 | Aeromonas_hydrophila_AH10__.RAST.CDS.1583 | -
phosphatidylglycerol phosphate phosphatase (n-C18:1) | H2O + Phosphatidylglycerophosphate (dioctadec-11-enoyl, n-C18:1) → Phosphatidylglycerol (dioctadec-11-enoyl, n-C18:1) + phosphate | cytosol | 3.1.3.27 | Aeromonas_hydrophila_AH10__.RAST.CDS.996 or Aeromonas_hydrophila_AH10__.RAST.CDS.1679 | -
Phosphatidylserine syntase (n-C18:1) | CDP-1,2-dioctadec-11-enoylglycerol + L-serine → CMP + H+ + phosphatidylserine (dioctadec-11-enoyl, n-C18:1) | cytosol | 2.7.8.8 | Aeromonas_hydrophila_AH10__.RAST.CDS.4368 | -
Phosphatidylserine decarboxylase (n-C18:1) | H+ + phosphatidylserine (dioctadec-11-enoyl, n-C18:1) → CO2 + phosphatidylethanolamine (dioctadec-11-enoyl, n-C18:1) | cytosol | 4.1.1.65 | Aeromonas_hydrophila_AH10__.RAST.CDS.875 or Aeromonas_hydrophila_AH10__.RAST.CDS.244 | -
Lysophospholipase L1 (2-acylglycerophosphotidate, n-C18:1) | 1-octadec-11-enoyl-sn-glycerol 3-phosphate + H2O → Glycerol 3-phosphate + H+ + octadecenoate (n-C18:1) | cytosol | 3.1.1.5 | Aeromonas_hydrophila_AH10__.RAST.CDS.74 | -
anteisopentadecanoyl-glycerol-3-phosphate O-acyltransferase | fa4coa,Anteiso-C15:0 CoA Anteisopentadecanoyl-CoA + Glycerol 3-phosphate + H+ → 1-anteisopentadecanoyl-sn-glycerol 3-phosphate (12-methyl-tetradecanoyl, anteiso-C15) + CoA | cytosol | 2.3.1.15 | Aeromonas_hydrophila_AH10__.RAST.CDS.4470 or (Aeromonas_hydrophila_AH10__.RAST.CDS.2300 and Aeromonas_hydrophila_AH10__.RAST.CDS.486) | -
anteisopentadecanoyl-1-acylglycerol-3-phosphate O-acyltransferase | 1-anteisopentadecanoyl-sn-glycerol 3-phosphate (12-methyl-tetradecanoyl, anteiso-C15) + fa4coa,Anteiso-C15:0 CoA Anteisopentadecanoyl-CoA → CoA + H+ + 1,2-dianteisopentadecanoyl-sn-glycerol 3-phosphate (12-methyl-tetradecanoyl, anteiso-C15) | cytosol | 2.3.1.51 | Aeromonas_hydrophila_AH10__.RAST.CDS.590 | -
anteisopentadecanoyl-phosphatidate cytidylyltransferase | CTP + H+ + 1,2-dianteisopentadecanoyl-sn-glycerol 3-phosphate (12-methyl-tetradecanoyl, anteiso-C15) → CDP-1,2-dianteisopentadecanoylglycerol (12-methyl-tetradecanoyl, anteiso-C15) + Diphosphate | cytosol | 2.7.7.41 | Aeromonas_hydrophila_AH10__.RAST.CDS.3484 | -
anteisopentadecanoyl-CDPdiacylglycerolsn-glycerol-3-phosphate 3-phosphatidyltransferase | CDP-1,2-dianteisopentadecanoylglycerol (12-methyl-tetradecanoyl, anteiso-C15) + Glycerol 3-phosphate → CMP + H+ + Phosphatidylglycerophosphate (12-methyl-tetradecanoyl, anteiso-C15) | cytosol | 2.7.8.5 | Aeromonas_hydrophila_AH10__.RAST.CDS.1583 | -
anteisopentadecanoyl-Phosphatidylglycerophosphate phosphohydrolase | H2O + Phosphatidylglycerophosphate (12-methyl-tetradecanoyl, anteiso-C15) → Phosphatidylglycerol (12-methyl-tetradecanoyl, anteiso-C15) + phosphate | cytosol | 3.1.3.27 | Aeromonas_hydrophila_AH10__.RAST.CDS.996 or Aeromonas_hydrophila_AH10__.RAST.CDS.1679 | -
anteisopentadecanoyl-CDPdiacylglycerol-serine O-phosphatidyltransferase | CDP-1,2-dianteisopentadecanoylglycerol (12-methyl-tetradecanoyl, anteiso-C15) + L-serine → CMP + H+ + Phosphatidylserine (12-methyl-tetradecanoyl, anteiso-C15) | cytosol | 2.7.8.8 | Aeromonas_hydrophila_AH10__.RAST.CDS.4368 | -
anteisopentadecanoyl-phosphatidylserine decarboxylase | H+ + Phosphatidylserine (12-methyl-tetradecanoyl, anteiso-C15) → CO2 + Phosphatidylethanolamine (12-methyl-tetradecanoyl, anteiso-C15) | cytosol | 4.1.1.65 | Aeromonas_hydrophila_AH10__.RAST.CDS.875 or Aeromonas_hydrophila_AH10__.RAST.CDS.244 | -
anteisoheptadecanoyl-glycerol-3-phosphate O-acyltransferase | fa12coa,Anteiso-C17:0 CoA Anteisoheptadecanoyl-CoA + Glycerol 3-phosphate → 1-anteisoheptadecanoyl-sn-glycerol 3-phosphate (14-methyl-hexadecanoyl, anteiso-C17) + CoA | cytosol | 2.3.1.15 | Aeromonas_hydrophila_AH10__.RAST.CDS.4470 or (Aeromonas_hydrophila_AH10__.RAST.CDS.2300 and Aeromonas_hydrophila_AH10__.RAST.CDS.486) | -
anteisoheptadecanoyl-1-acylglycerol-3-phosphate O-acyltransferase | 1-anteisoheptadecanoyl-sn-glycerol 3-phosphate (14-methyl-hexadecanoyl, anteiso-C17) + fa12coa,Anteiso-C17:0 CoA Anteisoheptadecanoyl-CoA → CoA + 1,2-dianteisoheptadecanoyl-sn-glycerol 3-phosphate (14-methyl-hexadecanoyl, anteiso-C17) | cytosol | 2.3.1.51 | Aeromonas_hydrophila_AH10__.RAST.CDS.590 | -
anteisoheptadecanoyl-phosphatidate cytidylyltransferase | CTP + H+ + 1,2-dianteisoheptadecanoyl-sn-glycerol 3-phosphate (14-methyl-hexadecanoyl, anteiso-C17) → CDP-1,2-dianteisoheptadecanoylglycerol (14-methyl-hexadecanoyl, anteiso-C17) + Diphosphate | cytosol | 2.7.7.41 | Aeromonas_hydrophila_AH10__.RAST.CDS.3484 | -
anteisoheptadecanoyl-CDPdiacylglycerolsn-glycerol-3-phosphate 3-phosphatidyltransferase | CDP-1,2-dianteisoheptadecanoylglycerol (14-methyl-hexadecanoyl, anteiso-C17) + Glycerol 3-phosphate → CMP + H+ + Phosphatidylglycerophosphate (14-methyl-hexadecanoyl, anteiso-C17) | cytosol | 2.7.8.5 | Aeromonas_hydrophila_AH10__.RAST.CDS.1583 | -
anteisoheptadecanoyl-Phosphatidylglycerophosphate phosphohydrolase | H2O + Phosphatidylglycerophosphate (14-methyl-hexadecanoyl, anteiso-C17) → Phosphatidylglycerol (14-methyl-hexadecanoyl, anteiso-C17) + phosphate | cytosol | 3.1.3.27 | Aeromonas_hydrophila_AH10__.RAST.CDS.996 or Aeromonas_hydrophila_AH10__.RAST.CDS.1679 | -

Subsystem: Glycerophospholipid metabolism